A KEGG organism pathway
Organism: Prevotella scopos (Prokaryotes > Bacteria > Bacteroidota > Prevotella)
Genes are placed on KEGG's reference pathway by orthology. The organism may not use every step.
Only part of this genome's gene assignments is listed here.

[Reaction sequence 1 (genes listed for only part of it)]
1) L-Histidine => Urocanate. L-Histidine <=> Urocanate + Ammonia (R01168, EC 4.3.1.3). Catalysed by histidine ammonia-lyase: hutH (J4856_02155).
2) Urocanate => 4-Imidazolone-5-propanoate. 4-Imidazolone-5-propanoate <=> Urocanate + H2O (R02914, EC 4.2.1.49). Catalysed by urocanate hydratase: J4856_02150.
3) 4-Imidazolone-5-propanoate => N-Formimino-L-glutamate. 4-Imidazolone-5-propanoate + H2O <=> N-Formimino-L-glutamate (R02288, EC 3.5.2.7). Catalysed by imidazolonepropionase: J4856_02160.
4) N-Formimino-L-glutamate => N-Formyl-L-glutamate. Reaction R02286.
5) N-Formyl-L-glutamate => L-Glutamate. Reaction R00525.
- Alternative to steps 4-5: N-Formimino-L-glutamate <=> L-Glutamate. 5-Formiminotetrahydrofolate + L-Glutamate <=> Tetrahydrofolate + N-Formimino-L-glutamate (R02287, EC 2.1.2.5). Catalysed by glutamate formiminotransferase / formiminotetrahydrofolate cyclodeaminase: ftcD (J4856_02145).

[Further reactions]
- 3-(Imidazol-4-yl)-2-oxopropyl phosphate <=> L-Histidinol phosphate. L-Histidinol phosphate + 2-Oxoglutarate <=> 3-(Imidazol-4-yl)-2-oxopropyl phosphate + L-Glutamate (R03243, EC 2.6.1.9). Catalysed by histidinol-phosphate aminotransferase: hisC (J4856_01390).

This pathway is Histidine metabolism - Prevotella scopos.
KEGG pathway pscj00340
Class: Metabolism > Amino acid metabolism

[Modules complete in this genome]
- Histidine degradation, histidine => N-formiminoglutamate => glutamate (M00045)
